One subsystem of Gut microbiome atlas model msp_0394, a genome-scale metabolic model of unclassified Parabacteroides (metagenomic species pangenome msp_0394): 11 reactions.
The model file names no subsystems; reactions are grouped by the subsystem or pathway that their identifiers have in BiGG, VMH, KEGG or MetaCyc, so a group may be only a fragment of its pathway.

reaction | equation | compartment | EC | gene rule | PMID
(S)-3-Hydroxydodecanoyl-CoA hydro-lyase | (S)-3-Hydroxydodecanoyl-CoA <=> H2O + (2E)-Dodecenoyl-CoA | cytosol | 4.2.1.17, 4.2.1.74 | - | -
(S)-3-Hydroxyhexadecanoyl-CoA:NAD+ oxidoreductase | NAD + (S)-3-Hydroxyhexadecanoyl-CoA <=> NADH + H+ + 3-Oxopalmitoyl-CoA | cytosol | 1.1.1.35, 1.1.1.211 | - | -
(S)-3-Hydroxyhexadecanoyl-CoA hydro-lyase | (S)-3-Hydroxyhexadecanoyl-CoA <=> H2O + (2E)-Hexadecenoyl-CoA | cytosol | 4.2.1.17, 4.2.1.74 | - | -
(S)-3-Hydroxytetradecanoyl-CoA hydro-lyase | (S)-3-Hydroxytetradecanoyl-CoA <=> H2O + (2E)-Tetradecenoyl-CoA | cytosol | 4.2.1.17, 4.2.1.74 | - | -
(S)-3-Hydroxydodecanoyl-CoA:NAD+ oxidoreductase | NAD + (S)-3-Hydroxydodecanoyl-CoA <=> NADH + H+ + 3-Oxododecanoyl-CoA | cytosol | 1.1.1.35, 1.1.1.211 | - | -
(S)-Hydroxydecanoyl-CoA hydro-lyase | (S)-Hydroxydecanoyl-CoA <=> H2O + (2E)-Decenoyl-CoA | cytosol | 4.2.1.17, 4.2.1.74 | - | -
(S)-Hydroxyoctanoyl-CoA:NAD+ oxidoreductase | NADH + H+ + 3-Oxooctanoyl-CoA => NAD + (S)-Hydroxyoctanoyl-CoA | cytosol | 1.1.1.35, 1.1.1.211 | - | -
(S)-Hydroxyoctanoyl-CoA hydro-lyase | (S)-Hydroxyoctanoyl-CoA <=> H2O + (2E)-Octenoyl-CoA | cytosol | 4.2.1.17, 4.2.1.74 | - | -
(S)-Hydroxyhexanoyl-CoA:NAD+ oxidoreductase | NADH + H+ + 3-Oxohexanoyl-CoA => NAD + (S)-Hydroxyhexanoyl-CoA | cytosol | 1.1.1.35, 1.1.1.211 | - | -
(S)-Hydroxyhexanoyl-CoA hydro-lyase | (S)-Hydroxyhexanoyl-CoA <=> H2O + (2E)-Hexenoyl-CoA | cytosol | 4.2.1.17, 4.2.1.74 | - | -
(S)-3-Hydroxytetradecanoyl-CoA:NAD+ oxidoreductase | NAD + (S)-3-Hydroxytetradecanoyl-CoA <=> NADH + H+ + 3-Oxotetradecanoyl-CoA | cytosol | 1.1.1.35, 1.1.1.211 | - | -

Subsystem: Fatty acid elongation